Organism: Sphingomonas kaistensis. Proteins placed by automatic annotation (unreviewed entries).

Sub-pathway: L-serine from 3-phospho-D-glycerate
Step 1 of 3: phosphoglycerate dehydrogenase (EC 1.1.1.95); 2-oxoglutarate reductase (EC 1.1.1.399). Genes: GGQ97_001077 (A0A7X5Y501)
  (2R)-3-phosphoglycerate + NAD(+) = 3-phosphooxypyruvate + NADH + H(+) [RHEA:12641]
  (R)-2-hydroxyglutarate + NAD(+) = 2-oxoglutarate + NADH + H(+) [RHEA:49612]
Step 2 of 3: phosphoserine transaminase (EC 2.6.1.52). Genes: GGQ97_001078 (A0A7X6BGB3)
  O-phospho-L-serine + 2-oxoglutarate = 3-phosphooxypyruvate + L-glutamate [RHEA:14329]
Step 3 of 3: phosphoserine phosphatase (EC 3.1.3.3). Genes: GGQ97_001794 (A0A7X5Y6H4)
  O-phospho-L-serine + H2O = L-serine + phosphate [RHEA:21208]
  O-phospho-D-serine + H2O = D-serine + phosphate [RHEA:24873]

Pathway: L-serine biosynthesis (amino-acid biosynthesis) in Sphingomonas kaistensis.
